Organism: Thermodesulfobacterium geofontis OPF15, genome GCF_000215975.1 (Thermodesulfobacteriota); 4 of 10 orthologous groups of one pathway present.

- ThrA, Homoserine dehydrogenase (COG0460; EC 1.1.1.3): TOPB45_RS05085 (WP_013909779.1, 431 aa)
  (1) L-homoserine + NAD(+) = L-aspartate 4-semialdehyde + NADH + H(+). (2) L-homoserine + NADP(+) = L-aspartate 4-semialdehyde + NADPH + H(+)
- MetE, Methionine synthase II (cobalamin-independent) (COG0620; EC 2.1.1.14): TOPB45_RS06785 (WP_013910094.1, 350 aa)
  5-methyltetrahydropteroyltri-L-glutamate + L-homocysteine = tetrahydropteroyltri-L-glutamate + L-methionine
- MetH2, Methionine synthase I, cobalamin-binding domain (COG1410; EC 2.1.1.13): TOPB45_RS09085 (WP_013909197.1, 796 aa)
  (6S)-5-methyl-5,6,7,8-tetrahydrofolate + L-homocysteine = (6S)-5,6,7,8-tetrahydrofolate + L-methionine
- MetK, S-adenosylmethionine synthetase (COG0192; EC 2.5.1.6): TOPB45_RS03235 (WP_013909422.1, 387 aa)
  L-methionine + ATP + H2O = S-adenosyl-L-methionine + phosphate + diphosphate
Not found in this genome: MetA (COG1897), MetC (COG0626), MET2 (COG2021), MET17 (COG2873), MetH1 (COG0646), MetK2 (COG1812)

Pathway or system: Methionine biosynthesis.
